One subsystem of Minicystis-rosea (paromita98/RECONSTRUCTION-OF-GENOME-SCALE-METABOLIC-MODEL), a genome-scale metabolic model of Minicystis rosea: 10 reactions and 4 genes.

1. 3beta-hydroxy-4beta-methyl-5alpha-cholest-7-ene-4alpha-carboxylate:NAD+ 3-oxidoreductase (decarboxylating), EC 1.1.1.170
   NAD + 3beta-Hydroxy-4beta-methyl-5alpha-cholest-7-ene-4alpha-carboxylate => CO2 + NADH + 4alpha-Methyl-5alpha-cholest-7-en-3-one  (cytosol)
   KEGG R04483; MetaNetX MNXR108916

2. 3-beta-Hydroxy-steroid:NADP+ 3-oxidoreductase, EC 1.1.1.270
   NADP + Lophenol <=> H+ + NADPH + 4alpha-Methyl-5alpha-cholest-7-en-3-one  (cytosol)
   Genes: NZ_CP016211_1_1002462_1003451
   KEGG R05691; MetaNetX MNXR109766

3. 4,4-dimethyl-5a-cholesta-8,24-dien-3b-ol:NADP+ D14-oxidoreductase, EC 1.3.1.70
   NADP + 14-Demethyllanosterol <=> H+ + NADPH + 4,4-Dimethyl-5alpha-cholesta-8,14,24-trien-3beta-ol  (cytosol)
   Genes: NZ_CP016211_1_746963_745968 or NZ_CP016211_1_7951971_7950733
   KEGG R05639; MetaNetX MNXR109728

4. Lanosterol,NADPH:oxygen oxidoreductase (14-methyl cleaving), EC 1.14.14.154, 1.14.13.70
   2 H+ + 3 O2 + 3 NADPH + Lanosterol => 4 H2O + 3 NADP + Formate + 4,4-Dimethyl-5alpha-cholesta-8,14,24-trien-3beta-ol  (cytosol)
   Genes: NZ_CP016211_1_1007036_1008622
   KEGG R05640; MetaNetX MNXR109729

5. sterol,NADPH:oxygen oxidoreductase (14-methyl cleaving), EC 1.14.14.154, 1.14.13.70
   2 H+ + 3 O2 + 3 NADPH + Obtusifoliol => 4 H2O + 3 NADP + Formate + delta8,14 -Sterol  (cytosol)
   Genes: NZ_CP016211_1_1007036_1008622
   KEGG R05731; MetaNetX MNXR102134

6. rxn07314, EC 1.3.1.70
   H+ + NADPH + delta8,14 -Sterol <=> NADP + 4alpha-Methylfecosterol  (cytosol)
   Genes: NZ_CP016211_1_746963_745968 or NZ_CP016211_1_7951971_7950733
   KEGG R07483; MetaNetX MNXR101468

7. 3beta-hydroxy-4beta-methyl-5alpha-cholest-7-ene-4alpha-carboxylate:NADP+ 3-oxidoreductase (decarboxylating), EC 1.1.1.170
   NADP + 3beta-Hydroxy-4beta-methyl-5alpha-cholest-7-ene-4alpha-carboxylate => CO2 + NADPH + 4alpha-Methyl-5alpha-cholest-7-en-3-one  (cytosol)
   KEGG R07149; MetaNetX MNXR110848

8. rxn06655, EC 1.1.1.270
   3 H+ + 3 O2 + 3 NADPH + Methostenol => CO2 + 4 H2O + 3 NADP + Lathosterol  (cytosol)
   Genes: NZ_CP016211_1_1002462_1003451
   KEGG R04328; MetaNetX MNXR108813

9. rxn07325, EC 1.1.1.170
   NADP + 4alpha-Methylzymosterol-4-carboxylate => CO2 + NADPH + 3-Keto-4-methylzymosterol  (cytosol)
   KEGG R07494; MetaNetX MNXR111122

10. 4alpha-methylzymosterol:NADP+ 3-oxidoreductase, EC 1.1.1.270
   H+ + NADPH + 3-Keto-4-methylzymosterol <=> NADP + 4-methylzymosterol  (cytosol)
   Genes: NZ_CP016211_1_1002462_1003451
   KEGG R07495; MetaNetX MNXR111123

Subsystem: zymosterol biosynthesis